Organism: Enterobacter genomosp. O. Proteins placed by automatic annotation (unreviewed entries).

Sub-pathway: L-threonine from L-aspartate
Step 1 of 5: aspartate kinase (EC 2.7.2.4). Genes: AWI28_08080 (A0A0X4EC79)
  L-aspartate + ATP = 4-phospho-L-aspartate + ADP [RHEA:23776]
Step 1 of 5: aspartate kinase (EC 2.7.2.4); homoserine dehydrogenase (EC 1.1.1.3). Genes: thrA (AWI28_03865, A0A0X4EDS5), metL (AWI28_22390, A0A0X4EGQ4)
  L-aspartate + ATP = 4-phospho-L-aspartate + ADP [RHEA:23776]
  L-homoserine + NAD(+) = L-aspartate 4-semialdehyde + NADH + H(+) [RHEA:15757]
  L-homoserine + NADP(+) = L-aspartate 4-semialdehyde + NADPH + H(+) [RHEA:15761]
Step 2 of 5: aspartate-semialdehyde dehydrogenase (EC 1.2.1.11). Genes: asd (AWI28_16620, A0A0X4ENZ1)
  L-aspartate 4-semialdehyde + phosphate + NADP(+) = 4-phospho-L-aspartate + NADPH + H(+) [RHEA:24284]
Step 4 of 5: homoserine kinase (EC 2.7.1.39). Genes: thrB (AWI28_03860, A0A0X4EDH6)
  L-homoserine + ATP = O-phospho-L-homoserine + ADP + H(+) [RHEA:13985]
Step 5 of 5: threonine synthase (EC 4.2.3.1). Genes: AWI28_03855 (A0A0X4EDE6)
  O-phospho-L-homoserine + H2O = L-threonine + phosphate [RHEA:10840]

Pathway: L-threonine biosynthesis (amino-acid biosynthesis) in Enterobacter genomosp. O.
